# Cytoskeleton organisation > microtubular network > Kinesin microtubule-based motor protein activities > motor protein (Kinesin-4)

Organism: Dioscorea dumetorum
Source: MapMan bin assignment (PLAZA 5.0)

Genes assigned to this bin (5):
- DDU473G0231
- DDU775G0080
- DDU525G0001
- DDU911G0046
- DDU430G0109

Identifier: 20.1.3.3
Parent bin: Cytoskeleton organisation > microtubular network > Kinesin microtubule-based motor protein activities
